A KEGG organism pathway
Organism: Opisthocomus hoazin (hoatzin) (Eukaryotes > Animals > Birds > other Neoaves)
Derived from the reference map by orthology, which does not show that the pathway is active here.

Interactions and regulation (reference wiring, genes placed by orthology):
- Key: -> activation, -| inhibition, => induced expression, =| repressed expression, --- binding, -+- dissociation, ..> indirect effect, -/- lost interaction, ... state change.
- TGFB2/TGFB3 -> TGFBR1/TGFBR2/104338219 [TGFBR2]
- TGFBR1/TGFBR2/104338219 [TGFBR2] -> SMAD2/SMAD3
- CDK6 --- CCND1/CCND2
- the complex of CDK6 + CCND1/CCND2 -| RB1/RBL1/RBL2 (phosphorylation)
- RB1/RBL1/RBL2 -| E2F2 group (E2F2, E2F3, E2F4, E2F5)
- E2F2 group => MYBL2; FOXM1
- MYBL2 --- LIN9 group (LIN9, LIN52, LIN54, RBBP4)
- FOXM1 --- LIN9 group
- PIK3CD group (PIK3CD, PIK3CA, PIK3CB, PIK3R1, PIK3R2, PIK3R3) -| FOXO1/FOXO3 (indirect effect)
- FOXO1/FOXO3 --- SMAD2/SMAD3
- SIRT1 -| FOXO3
- FOXO3 => CDKN1A/104334557 [CDKN1A]
- CDKN1A/104334557 [CDKN1A] -| CCNA2/CCNA1; CCNE2/CCNE1; the complex of CDK6 + CCND1/CCND2
- the complex of CDK6 + CCND1/CCND2 -| RB1/RBL1/RBL2 (phosphorylation)
- CCNE2/CCNE1 -| RB1/RBL1/RBL2 (phosphorylation)
- CCNA2/CCNA1 -> MYBL2 (phosphorylation)
- PTEN -| Phosphatidylinositol-3,4,5-trisphosphate
- Phosphatidylinositol-3,4,5-trisphosphate -> AKT1/AKT3/AKT2
- AKT1/AKT3/AKT2 -| FOXO3; TSC1/TSC2 (phosphorylation)
- TSC1/TSC2 -| RHEB
- RHEB -> MTOR
- the complex of SMAD2/SMAD3 + FOXO1/FOXO3 => CDKN1A/104334557 [CDKN1A]
- CDKN1A/104334557 [CDKN1A] -| CCNE2/CCNE1
- CCNE2/CCNE1 -| RB1/RBL1/RBL2 (phosphorylation)
- KRAS group (KRAS, NRAS, RRAS2, MRAS, HRAS) -> PIK3CD group; RASSF5; RAF1
- KRAS group -> Hydroxyl radical/Hydrogen peroxide
- PIK3CD group -> Phosphatidylinositol-3,4,5-trisphosphate
- RASSF5 -> HIPK4 group (HIPK4, HIPK3, HIPK1, HIPK2); PPP1CB/PPP1CC
- PPP1CB/PPP1CC -> RB1/RBL1/RBL2 (dephosphorylation)
- RAF1 -> MAP2K1/MAP2K2 (phosphorylation)
- MAP2K1/MAP2K2 -> MAPK1 (phosphorylation)
- MAPK1 -> ETS1; MAPK11 group (MAPK11, MAPK12, MAPK13, MAPK14) (phosphorylation)
- Hydroxyl radical/Hydrogen peroxide -> MAP2K3/MAP2K6
- MAP2K3/MAP2K6 -> MAPK11 group (phosphorylation)
- the complex of RASSF5 + BTRC/FBXW11 -| MDM2
- the complex of MRE11 + RAD50 + NBN --- RAD50
- the complex of MRE11 + RAD50 + NBN -> ATM (phosphorylation)
- ATM -| SQSTM1
- ATM -> CHEK2 (phosphorylation)
- SQSTM1 -| GATA4
- GATA4 => TRAF3IP2
- TRAF3IP2 -> NFKB1 (indirect effect)
- the complex of RAD9B + RAD1 + HUS1 --- RAD1
- the complex of RAD9B + RAD1 + HUS1 -> ATR (phosphorylation)
- ATR -| SQSTM1
- CDC25A -> the complex of CDK1 + CCNB1/CCNB2/CCNB3; CCNE2/CCNE1; the complex of CDK6 + CCND1/CCND2
- CCNE2/CCNE1 -| RB1/RBL1/RBL2 (phosphorylation)
- the complex of CDK6 + CCND1/CCND2 -| RB1/RBL1/RBL2 (phosphorylation)
- GADD45G -| the complex of CDK1 + CCNB1/CCNB2/CCNB3
- CDK1 --- CCNB1/CCNB2/CCNB3
- Sirolimus -| MTOR
- MTOR -| EIF4EBP1 (phosphorylation)
- Calcium cation -> CALM2 group (CALM2, CALM1, CALML4, 104334817 [CALM]); CAPN11/CAPN2
- CALM2 group -> PPP3CA group (PPP3CA, PPP3CB, PPP3CC, PPP3R1)
- PPP3CA group -> NFATC1/NFATC2/NFATC3 (dephosphorylation)
- SLC25A6 group (SLC25A6, SLC25A4, SLC25A5, SLC25A31) --- the complex of SLC25A6 group + VDAC1/VDAC2/VDAC3 + PPID

Genes:
- TGFB2 (104327864): transforming growth factor beta-2 isoform X1 [K13376]
- TGFB3 (104334192): transforming growth factor beta-3 [K13377]
- TGFBR1 (104327179): TGF-beta receptor type-1 [K04674; EC 2.7.11.30]
- TGFBR2 (104332631): LOW QUALITY PROTEIN: TGF-beta receptor type-2 [K04388; EC 2.7.11.30]
- 104338219: TGF-beta receptor type-2-like [K04388; EC 2.7.11.30]
- SMAD2 (104335579): mothers against decapentaplegic homolog 2 isoform X1 [K04500]
- SMAD3 (104339268): mothers against decapentaplegic homolog 3 [K23605]
- CDK6 (104330889): cyclin-dependent kinase 6 [K02091; EC 2.7.11.22]
- CCND1 (104330745): G1/S-specific cyclin-D1 [K04503]
- CCND2 (104333010): G1/S-specific cyclin-D2 [K10151]
- RB1 (104336922): retinoblastoma-associated protein [K06618]
- RBL1 (104330585): retinoblastoma-like protein 1 [K04681]
- RBL2 (104338967): retinoblastoma-like protein 2 [K16332]
- E2F2 (104330869): LOW QUALITY PROTEIN: transcription factor E2F2-like [K09389]
- E2F3 (104335533): transcription factor E2F3 [K06620]
- E2F4 (104328604): LOW QUALITY PROTEIN: transcription factor E2F4 [K04682]
- E2F5 (104339447): transcription factor E2F5 [K04682]
- PIK3CD (104332891): phosphatidylinositol 4,5-bisphosphate 3-kinase catalytic subunit delta isoform [K00922; EC 2.7.1.153]
- PIK3CA (104334418): phosphatidylinositol 4,5-bisphosphate 3-kinase catalytic subunit alpha isoform [K00922; EC 2.7.1.153]
- PIK3CB (104335409): phosphatidylinositol 4,5-bisphosphate 3-kinase catalytic subunit beta isoform [K00922; EC 2.7.1.153]
- PIK3R1 (104330905): phosphatidylinositol 3-kinase regulatory subunit alpha isoform X1 [K02649]
- PIK3R2 (104339461): LOW QUALITY PROTEIN: phosphatidylinositol 3-kinase regulatory subunit beta [K02649]
- PIK3R3 (104339506): phosphatidylinositol 3-kinase regulatory subunit gamma [K02649]
- FOXO1 (104336948): forkhead box protein O1 [K07201]
- FOXO3 (104329188): forkhead box protein O3 [K09408]
- CDKN1A (104328113): cyclin-dependent kinase inhibitor 1 [K06625]
- 104334557: cyclin-dependent kinase inhibitor 1-like [K06625]
- CCNE2 (104337570): G1/S-specific cyclin-E2 isoform X1 [K06626]
- CCNE1 (104338253): G1/S-specific cyclin-E1 [K06626]
- KRAS (104335264): GTPase KRas isoform X1 [K07827]
- NRAS (104333531): GTPase NRas [K07828]
- RRAS2 (104330137): ras-related protein R-Ras2 [K07830]
- MRAS (104337229): ras-related protein M-Ras [K07831]
- HRAS (104335340): GTPase HRas [K02833]
- AKT1 (104335294): RAC-alpha serine/threonine-protein kinase [K04456; EC 2.7.11.1]
- AKT3 (104336332): RAC-gamma serine/threonine-protein kinase isoform X1 [K04456; EC 2.7.11.1]
- AKT2 (104336356): RAC-beta serine/threonine-protein kinase isoform X1 [K04456; EC 2.7.11.1]
- TSC1 (104329135): LOW QUALITY PROTEIN: hamartin [K07206]
- TSC2 (104336140): LOW QUALITY PROTEIN: tuberin [K07207]
- RHEB (104337197): GTP-binding protein Rheb [K07208]
- MTOR (104332764): serine/threonine-protein kinase mTOR [K07203; EC 2.7.11.1]
- PTEN (104330376): phosphatidylinositol 3,4,5-trisphosphate 3-phosphatase and dual-specificity protein phosphatase PTEN [K01110; EC 3.1.3.16, 3.1.3.48, 3.1.3.67]
- SIRT1 (104338399): NAD-dependent protein deacetylase sirtuin-1 [K11411; EC 2.3.1.286]
- CCNA2 (104331415): cyclin-A2 [K06627]
- CCNA1 (104332719): cyclin-A1 [K06627]
- MYBL2 (104336868): LOW QUALITY PROTEIN: myb-related protein [K21769]
- LIN9 (104331962): protein lin-9 homolog isoform X1 [K21773]
- LIN52 (104333988): protein lin-52 homolog [K21775]
- LIN54 (104338485): protein lin-54 homolog isoform X1 [K21776]
- RBBP4 (104326488): histone-binding protein RBBP4 [K10752]
- FOXM1 (104332440): forkhead box protein M1 [K09406]
- MDM2 (104326766): E3 ubiquitin-protein ligase Mdm2 isoform X1 [K06643; EC 2.3.2.27]
- RASSF5 (104328931): ras association domain-containing protein 5 [K08015]
- BTRC (104337901): F-box/WD repeat-containing protein 1A [K03362]
- FBXW11 (104338322): F-box/WD repeat-containing protein 11 [K03362]
- HIPK4 (104327904): homeodomain-interacting protein kinase 4 [K08826; EC 2.7.11.1]
- HIPK3 (104331808): homeodomain-interacting protein kinase 3 [K08826; EC 2.7.11.1]
- HIPK1 (104333524): homeodomain-interacting protein kinase 1 [K08826; EC 2.7.11.1]
- HIPK2 (104338301): LOW QUALITY PROTEIN: homeodomain-interacting protein kinase 2 [K08826; EC 2.7.11.1]
- PPP1CB (104326662): serine/threonine-protein phosphatase PP1-beta catalytic subunit [K06269; EC 3.1.3.16]
- PPP1CC (104335848): LOW QUALITY PROTEIN: serine/threonine-protein phosphatase PP1-gamma catalytic subunit [K06269; EC 3.1.3.16]
- RAF1 (104335221): RAF proto-oncogene serine/threonine-protein kinase isoform X1 [K04366; EC 2.7.11.1]
- MAP2K1 (104339270): dual specificity mitogen-activated protein kinase kinase 1 [K04368; EC 2.7.12.2]
- MAP2K2 (104330857): dual specificity mitogen-activated protein kinase kinase 2 [K04369; EC 2.7.12.2]
- MAPK1 (104334853): LOW QUALITY PROTEIN: mitogen-activated protein kinase 1 [K04371; EC 2.7.11.24]
- ETS1 (104330603): LOW QUALITY PROTEIN: protein C-ets-1 [K02678]
- MAP2K3 (104335669): dual specificity mitogen-activated protein kinase kinase 3 [K04432; EC 2.7.12.2]
- MAP2K6 (104335932): dual specificity mitogen-activated protein kinase kinase 6 [K04433; EC 2.7.12.2]
- MAPK11 (104330023): mitogen-activated protein kinase 11 [K04441; EC 2.7.11.24]
- MAPK12 (104330049): mitogen-activated protein kinase 12 [K04441; EC 2.7.11.24]
- MAPK13 (104336307): mitogen-activated protein kinase 13-like [K04441; EC 2.7.11.24]
- MAPK14 (104336312): mitogen-activated protein kinase 14 [K04441; EC 2.7.11.24]
- GADD45G (104331389): LOW QUALITY PROTEIN: growth arrest and DNA damage-inducible protein GADD45 gamma [K04402]
- CDK1 (104329931): cyclin-dependent kinase 1 isoform X1 [K02087; EC 2.7.11.22, 2.7.11.23]
- CCNB1 (104331020): G2/mitotic-specific cyclin-B1 [K05868]
- CCNB2 (104330517): G2/mitotic-specific cyclin-B2 [K21770]
- CCNB3 (104327366): G2/mitotic-specific cyclin-B3 [K21771]
- MRE11 (104327652): double-strand break repair protein MRE11A [K10865]
- RAD50 (104327488): DNA repair protein RAD50 [K10866; EC 3.6.-.-]
- NBN (104337578): nibrin [K10867]
- ATM (104333047): LOW QUALITY PROTEIN: serine-protein kinase ATM [K04728; EC 2.7.11.1]
- CHEK2 (104327946): serine/threonine-protein kinase Chk2 [K06641; EC 2.7.11.1]
- RAD9B (104335859): cell cycle checkpoint control protein RAD9B [K10995]
- RAD1 (104337750): cell cycle checkpoint protein RAD1 [K02830; EC 3.1.11.2]
- HUS1 (104334082): checkpoint protein HUS1 [K10903]
- ATR (104327180): LOW QUALITY PROTEIN: serine/threonine-protein kinase ATR [K06640; EC 2.7.11.1]
- CDC25A (104326595): M-phase inducer phosphatase 1-like [K06645; EC 3.1.3.48]
- SQSTM1 (104326918): sequestosome-1 [K14381]
- GATA4 (104336476): transcription factor GATA-4 [K09183]
- TRAF3IP2 (104332677): adapter protein CIKS [K21124]
- NFKB1 (104331648): nuclear factor NF-kappa-B p105 subunit [K02580]
- IL6 (104326589): interleukin-6 [K05405]
- 104331888: interleukin-8 [K10030]
- 104331889: interleukin-8-like [K10030]
- IGFBP3 (104334083): insulin-like growth factor-binding protein 3 [K10138]
- EIF4EBP1 (104338503): eukaryotic translation initiation factor 4E-binding protein 1 [K07205]
- CACNA1D (104338432): LOW QUALITY PROTEIN: voltage-dependent L-type calcium channel subunit alpha-1D [K04851]
- TRPM7 (104334640): transient receptor potential cation channel subfamily M member 7 [K04982; EC 2.7.11.1]
- CAPN11 (104329293): calpain-11 [K01367; EC 3.4.22.52]
- CAPN2 (104332003): calpain-2 catalytic subunit [K03853; EC 3.4.22.53]
- CALM2 (104326680): calmodulin-A [K02183]
- CALM1 (104331540): calmodulin [K02183]
- CALML4 (104333273): calmodulin-like protein 4 [K02183]
- 104334817: calmodulin, striated muscle [K02183]
- PPP3CA (104331710): serine/threonine-protein phosphatase 2B catalytic subunit alpha isoform [K04348; EC 3.1.3.16]
- PPP3CB (104335786): serine/threonine-protein phosphatase 2B catalytic subunit beta isoform isoform X1 [K04348; EC 3.1.3.16]
- PPP3CC (104337216): serine/threonine-protein phosphatase 2B catalytic subunit gamma isoform [K04348; EC 3.1.3.16]
- PPP3R1 (104333597): calcineurin subunit [K06268]
- NFATC1 (104327182): nuclear factor of activated T-cells, cytoplasmic 1 [K04446]
- NFATC2 (104328849): LOW QUALITY PROTEIN: nuclear factor of activated T-cells, cytoplasmic 2 [K17332]
- NFATC3 (104336793): LOW QUALITY PROTEIN: nuclear factor of activated T-cells, cytoplasmic 3 [K17333]
- ITPR1 (104338381): inositol 1,4,5-trisphosphate receptor type 1 [K04958]
- ITPR2 (104335261): inositol 1,4,5-trisphosphate receptor type 2 [K04959]
- ITPR3 (104335704): inositol 1,4,5-trisphosphate receptor type 3 [K04960]
- SLC25A6 (104326402): ADP/ATP translocase 3 [K05863]
- SLC25A4 (104328907): ADP/ATP translocase 1 [K05863]
- SLC25A5 (104329587): ADP/ATP translocase 2 [K05863]
- SLC25A31 (104339589): LOW QUALITY PROTEIN: ADP/ATP translocase 4 [K05863]
- PPID (104331664): peptidyl-prolyl cis-trans isomerase [K05864; EC 5.2.1.8]
- [EC:5.2.1.8]
- VDAC1 (104327482): voltage-dependent anion-selective channel protein 1 [K05862]
- VDAC2 (104335769): voltage-dependent anion-selective channel protein 2 [K15040]
- VDAC3 (104333221): voltage-dependent anion-selective channel protein 3 isoform X1 [K15041]
- MCU (104329794): LOW QUALITY PROTEIN: calcium uniporter protein, mitochondrial [K20858]

Name of this pathway: Cellular senescence - Opisthocomus hoazin (hoatzin)
KEGG pathway oha04218
Class: Cellular Processes > Cell growth and death
